A KEGG organism pathway
Organism: Borrelia tanukii (Prokaryotes > Bacteria > Spirochaetota > Borreliella)
Projected from a reference pathway through KEGG orthologs, so not all of it need apply to this organism.
Only part of this genome's gene assignments is listed here.

Reactions
* D-Fructose 6-phosphate <=> D-Mannose 6-phosphate. D-Mannose 6-phosphate <=> D-Fructose 6-phosphate (R00772, EC 5.3.1.8). Catalysed by mannose-6-phosphate isomerase: manA (QIA26_02515).
* D-Fructose 6-phosphate => D-Fructose 1,6-bisphosphate. ATP + D-Fructose 6-phosphate <=> ADP + D-Fructose 1,6-bisphosphate (R00756, EC 2.7.1.11). Catalysed by 6-phosphofructokinase 1: QIA26_04180.
* D-Fructose 1,6-bisphosphate <=> D-Glyceraldehyde 3-phosphate. D-Fructose 1,6-bisphosphate <=> Glycerone phosphate + D-Glyceraldehyde 3-phosphate (R01068, EC 4.1.2.13). Catalysed by fructose-bisphosphate aldolase, class II: fbaA (QIA26_02720).
* D-Glyceraldehyde 3-phosphate <=> Glycerone phosphate (R01015, EC 5.3.1.1). Catalysed by triosephosphate isomerase (TIM): tpiA (QIA26_00785).
* D-Fructose 1-phosphate <=> Glycerone phosphate + D-Glyceraldehyde (R02568, EC 4.1.2.13). Catalysed by fructose-bisphosphate aldolase, class II: fbaA.
* D-Fructose 1-phosphate => D-Fructose 1,6-bisphosphate. ATP + D-Fructose 1-phosphate <=> ADP + D-Fructose 1,6-bisphosphate (R13203, EC 2.7.1.56). Catalysed by 1-phosphofructokinase: pfkB (QIA26_03685).
* D-Fructose => D-Fructose 1-phosphate. Protein N(pi)-phospho-L-histidine + D-Fructose <=> Protein histidine + D-Fructose 1-phosphate (R03232, EC 2.7.1.202). Catalysed by fructose PTS system EIIBC or EIIC component: QIA26_02520.

The pathway described above: Fructose and mannose metabolism - Borrelia tanukii
KEGG pathway batn00051
Class: Metabolism > Carbohydrate metabolism
